EMBL GEMs Porphyrobacter donghaensis DSM 16220: Pentose phosphate pathway
Organism: Porphyrobacter donghaensis DSM 16220
12 reactions and 10 genes.
The model file names no subsystems; reactions are grouped by the subsystem or pathway that their identifiers have in BiGG, VMH, KEGG or MetaCyc, so a group may be only a fragment of its pathway.

reaction | equation | compartment | EC | gene rule | PMID
Sedoheptulose 1,7-bisphosphate D-glyceraldehyde-3-phosphate-lyase | Sedoheptulose 1,7-bisphosphate <-> Dihydroxyacetone phosphate + D-Erythrose 4-phosphate | cytosol | 4.1.2.13 | WP_086608385.1 | -
Transaldolase | Glyceraldehyde 3-phosphate + Sedoheptulose 7-phosphate <-> D-Erythrose 4-phosphate + D-Fructose 6-phosphate | cytosol | 2.2.1.2 | WP_086608992.1 | -
Transketolase | D-Erythrose 4-phosphate + D-Xylulose 5-phosphate <-> D-Fructose 6-phosphate + Glyceraldehyde 3-phosphate | cytosol | 2.2.1.1 | WP_086608452.1 | -
Transketolase | Alpha-D-Ribose 5-phosphate + D-Xylulose 5-phosphate <-> Glyceraldehyde 3-phosphate + Sedoheptulose 7-phosphate | cytosol | 2.2.1.1 | WP_086608452.1 | -
Glucose 6-phosphate dehydrogenase | D-Glucose 6-phosphate + NADP+ <-> 6-phospho-D-glucono-1,5-lactone + H+ + NADPH | cytosol | 1.1.1.49 | WP_086607099.1 | -
6-phosphogluconolactonase | 6-phospho-D-glucono-1,5-lactone + H2O -> 6-Phospho-D-gluconate + H+ | cytosol | 3.1.1.31 | WP_086607385.1 | -
6-phosphogluconate dehydratase | 6-Phospho-D-gluconate -> 2-Dehydro-3-deoxy-D-gluconate 6-phosphate + H2O | cytosol | 4.2.1.12 | WP_086607100.1 | -
2-dehydro-3-deoxy-phosphogluconate aldolase | 2-Dehydro-3-deoxy-D-gluconate 6-phosphate -> Glyceraldehyde 3-phosphate + Pyruvate | cytosol | 4.1.2.55 | WP_086607101.1 | -
Glucose 6 phosphate isomerase | D-Glucose 6-phosphate <-> Beta D glucose 6 phosphate | cytosol | 5.3.1.9 | WP_086608310.1 | -
Beta-D-Glucose-6-phosphate NADP+ 1-oxoreductase | NADP+ + Beta D glucose 6 phosphate -> 6-phospho-D-glucono-1,5-lactone + H+ + NADPH | cytosol | 1.1.1.49 | WP_086607099.1 | -
Ribose-5-phosphate isomerase | Alpha-D-Ribose 5-phosphate <-> D-Ribulose 5-phosphate | cytosol | 5.3.1.6 | WP_086607472.1 | -
Ribulose 5-phosphate 3-epimerase | D-Ribulose 5-phosphate <-> D-Xylulose 5-phosphate | cytosol | 5.1.3.1 | WP_086606810.1 | -

Genes: WP_086607101.1, WP_086607100.1, WP_086608385.1, WP_086607099.1, WP_086608310.1, WP_086607385.1, WP_086606810.1, WP_086607472.1, WP_086608992.1, WP_086608452.1